Organism: Saccharopolyspora aridisoli. Proteins placed by automatic annotation (unreviewed entries).

Sub-pathway: sn-glycerol 3-phosphate from glycerol
Step 1 of 1: glycerol kinase (EC 2.7.1.30). Genes: glpK (E1161_11785, A0A4R4V0V6)
  glycerol + ATP = sn-glycerol 3-phosphate + ADP + H(+) [RHEA:21644]

Pathway: glycerol degradation via glycerol kinase pathway (polyol metabolism) in Saccharopolyspora aridisoli.
